One subsystem of EMBL GEMs Sediminimonas qiaohouensis DSM 21189, a genome-scale metabolic model of Sediminimonas qiaohouensis DSM 21189: 3 reactions and 6 genes.
The model file names no subsystems; reactions are grouped by the subsystem or pathway that their identifiers have in BiGG, VMH, KEGG or MetaCyc, so a group may be only a fragment of its pathway.

- Glycolate + O2 → Glyoxylate + Hydrogen peroxide in the cytosol. Glycolate oxidase (EC 1.1.3.15), encoded by WP_026756953.1 and WP_026756954.1 and WP_026756955.1.
- Glyoxylate + H2O + NAD+ → 2 H+ + NADH + Oxalate in the cytosol. Glyoxylate oxidase, encoded by WP_026756268.1 or WP_026759093.1.
- Glycine + H2O + O2 → Glyoxylate + Hydrogen peroxide + Ammonium in the cytosol. Glycine oxidase (EC 1.4.3.19, 1.4.3.3), encoded by WP_037373671.1.

Genes: WP_026756268.1, WP_026759093.1, WP_026756953.1, WP_026756954.1, WP_026756955.1, WP_037373671.1

Subsystem: Glyoxylate and dicarboxylate metabolism